A KEGG organism pathway
Organism: Paenibacillus woosongensis (Prokaryotes > Bacteria > Bacilli > Paenibacillus)
Derived from the reference map by orthology, which does not show that the pathway is active here.

Reactions:
1-Acyl-sn-glycerol 3-phosphate => Phosphatidate. Phosphatidate + CoA <=> 1-Acyl-sn-glycerol 3-phosphate + Acyl-CoA (R02241, EC 2.3.1.51). Catalysed by 1-acyl-sn-glycerol-3-phosphate acyltransferase: QNH46_14625.
Glycerol => sn-Glycerol 3-phosphate. ATP + Glycerol <=> ADP + sn-Glycerol 3-phosphate (R00847, EC 2.7.1.30). Catalysed by glycerol kinase: glpK (QNH46_06935), glpK (QNH46_16745).
Acyl phosphate + sn-Glycerol 3-phosphate => 1-Acyl-sn-glycerol 3-phosphate. Acyl phosphate + sn-Glycerol 3-phosphate <=> 1-Acyl-sn-glycerol 3-phosphate + Orthophosphate (R12241, EC 2.3.1.275). Catalysed by acyl phosphate:glycerol-3-phosphate acyltransferase: plsY (QNH46_14610).
1,2-Diacyl-sn-glycerol => Phosphatidate. ATP + 1,2-Diacyl-sn-glycerol <=> ADP + Phosphatidate (R02240, EC 2.7.1.107). Catalysed by diacylglycerol kinase (ATP): QNH46_16385; diacylglycerol kinase (ATP): QNH46_04745.
1,2-Diacyl-sn-glycerol => 3-D-Glucosyl-1,2-diacylglycerol. UDP-glucose + 1,2-Diacyl-sn-glycerol <=> UDP + 3-D-Glucosyl-1,2-diacylglycerol (R02689, EC 2.4.1.315). Catalysed by processive 1,2-diacylglycerol beta-glucosyltransferase: QNH46_03730, QNH46_07590, QNH46_19155.
3-D-Glucosyl-1,2-diacylglycerol => Diglucosyldiacylglycerol. 3-D-Glucosyl-1,2-diacylglycerol + UDP-glucose <=> Diglucosyldiacylglycerol + UDP (R04377, EC 2.4.1.315). Catalysed by processive 1,2-diacylglycerol beta-glucosyltransferase: QNH46_03730, QNH46_07590, QNH46_19155.
Diglucosyldiacylglycerol => Glycerophosphoglycoglycerolipid. Phosphatidylglycerol + Diglucosyldiacylglycerol <=> 1,2-Diacyl-sn-glycerol + Glycerophosphoglycoglycerolipid (R05081, EC 2.7.8.20). Catalysed by lipoteichoic acid synthase: QNH46_09405.
Digalactosyl-diacylglycerol => 1,2-Diacyl-3-beta-D-galactosyl-sn-glycerol. Digalactosyl-diacylglycerol + H2O <=> 1,2-Diacyl-3-beta-D-galactosyl-sn-glycerol + D-Galactose (R04470, EC 3.2.1.22). Catalysed by alpha-galactosidase: QNH46_02150; alpha-galactosidase: QNH46_10430, QNH46_23050.
alpha-Kojibiosyldiacylglycerol => Glycerophosphoglycoglycerolipid. Phosphatidylglycerol + alpha-Kojibiosyldiacylglycerol <=> 1,2-Diacyl-sn-glycerol + Glycerophosphoglycoglycerolipid (R10849, EC 2.7.8.20). Catalysed by lipoteichoic acid synthase: QNH46_09405.
Glycerol <=> Glycerone. Glycerol + NAD+ <=> Glycerone + NADH + H+ (R01034, EC 1.1.1.6). Catalysed by glycerol dehydrogenase: QNH46_07645.
D-Glyceraldehyde <=> D-Glycerate. D-Glyceraldehyde + NAD+ + H2O <=> D-Glycerate + NADH + H+ (R01752, EC 1.2.1.3). Catalysed by aldehyde dehydrogenase (NAD+): QNH46_12345.
D-Glycerate => 2-Phospho-D-glycerate. D-Glycerate + ATP <=> 2-Phospho-D-glycerate + ADP (R08572, EC 2.7.1.165). Catalysed by glycerate 2-kinase: QNH46_23800.
Acyl-[acyl-carrier protein] => Acyl phosphate. Acyl-[acyl-carrier protein] + Orthophosphate <=> Acyl phosphate + Acyl-carrier protein (R12240, EC 2.3.1.274). Catalysed by phosphate acyltransferase: plsX (QNH46_10615).

This pathway is Glycerolipid metabolism - Paenibacillus woosongensis.
KEGG pathway pwn00561
Class: Metabolism > Lipid metabolism
